A KEGG organism pathway
Organism: Neisseria dumasiana (Prokaryotes > Bacteria > Betaproteobacteria > Neisseria)
Derived from the reference map by orthology, which does not show that the pathway is active here.

[Reaction sequence 1]
1) D-Fructose 6-phosphate => D-Glucosamine 6-phosphate. L-Glutamine + D-Fructose 6-phosphate <=> L-Glutamate + D-Glucosamine 6-phosphate (R00768, EC 2.6.1.16). Catalysed by glutamine---fructose-6-phosphate transaminase (isomerizing): glmS (LVJ88_00200).
2) D-Glucosamine 6-phosphate <=> alpha-D-Glucosamine 1-phosphate. alpha-D-Glucosamine 1-phosphate <=> D-Glucosamine 6-phosphate (R02060, EC 5.4.2.10). Catalysed by phosphoglucosamine mutase: glmM (LVJ88_04070).
3) alpha-D-Glucosamine 1-phosphate => N-Acetyl-alpha-D-glucosamine 1-phosphate. Acetyl-CoA + alpha-D-Glucosamine 1-phosphate <=> CoA + N-Acetyl-alpha-D-glucosamine 1-phosphate (R05332, EC 2.3.1.157). Catalysed by bifunctional UDP-N-acetylglucosamine pyrophosphorylase / glucosamine-1-phosphate N-acetyltransferase: glmU (LVJ88_00210).
4) N-Acetyl-alpha-D-glucosamine 1-phosphate => UDP-N-acetyl-alpha-D-glucosamine. UTP + N-Acetyl-alpha-D-glucosamine 1-phosphate <=> Diphosphate + UDP-N-acetyl-alpha-D-glucosamine (R00416, EC 2.7.7.23). Catalysed by bifunctional UDP-N-acetylglucosamine pyrophosphorylase / glucosamine-1-phosphate N-acetyltransferase: glmU.
5) UDP-N-acetyl-alpha-D-glucosamine => UDP-N-acetyl-3-(1-carboxyvinyl)-D-glucosamine. Phosphoenolpyruvate + UDP-N-acetyl-alpha-D-glucosamine <=> UDP-N-acetyl-3-(1-carboxyvinyl)-D-glucosamine + Orthophosphate (R00660, EC 2.5.1.7). Catalysed by UDP-N-acetylglucosamine 1-carboxyvinyltransferase: murA (LVJ88_12305).
6) UDP-N-acetyl-3-(1-carboxyvinyl)-D-glucosamine => UDP-N-acetylmuramate. UDP-N-acetylmuramate + NAD+ <=> UDP-N-acetyl-3-(1-carboxyvinyl)-D-glucosamine + NADH + H+ (R03191, EC 1.3.1.98). Catalysed by UDP-N-acetylmuramate dehydrogenase: murB (LVJ88_07010). Alternatively: UDP-N-acetylmuramate + NADP+ <=> UDP-N-acetyl-3-(1-carboxyvinyl)-D-glucosamine + NADPH + H+ (R03192, EC 1.3.1.98). Catalysed by UDP-N-acetylmuramate dehydrogenase: murB.

[Reaction sequence 2]
1) 1,6-Anhydro-N-acetyl-beta-muramate => N-Acetylmuramic acid 6-phosphate. ATP + 1,6-Anhydro-N-acetyl-beta-muramate + H2O <=> ADP + N-Acetylmuramic acid 6-phosphate (R12755, EC 2.7.1.170). Catalysed by anhydro-N-acetylmuramic acid kinase: LVJ88_09885.
2) N-Acetylmuramic acid 6-phosphate => N-Acetylmuramate. N-Acetylmuramic acid 6-phosphate + H2O <=> N-Acetylmuramate + Orthophosphate (R11785, EC 3.1.3.105). Catalysed by N-acetyl-D-muramate 6-phosphate phosphatase: LVJ88_04770.
3) N-Acetylmuramate => N-Acetylmuramic acid alpha-1-phosphate. N-Acetylmuramate + ATP <=> N-Acetylmuramic acid alpha-1-phosphate + ADP (R11024, EC 2.7.1.221). Catalysed by N-acetylmuramate 1-kinase: LVJ88_07820.
4) N-Acetylmuramic acid alpha-1-phosphate => UDP-N-acetylmuramate. N-Acetylmuramic acid alpha-1-phosphate + UTP <=> UDP-N-acetylmuramate + Diphosphate (R11025, EC 2.7.7.99). Catalysed by N-acetyl-alpha-D-muramate 1-phosphate uridylyltransferase: LVJ88_11565.

[Reaction sequence 3]
1) alpha-D-Glucose => alpha-D-Glucose 6-phosphate. ATP + alpha-D-Glucose <=> ADP + alpha-D-Glucose 6-phosphate (R01786, EC 2.7.1.2). Catalysed by glucokinase: LVJ88_05070.
2) alpha-D-Glucose 6-phosphate <=> D-Glucose 1-phosphate. D-Glucose 1-phosphate <=> alpha-D-Glucose 6-phosphate (R00959, EC 5.4.2.2). Catalysed by phosphomannomutase / phosphoglucomutase: LVJ88_06660.
3) D-Glucose 1-phosphate <=> UDP-glucose. UTP + D-Glucose 1-phosphate <=> Diphosphate + UDP-glucose (R00289, EC 2.7.7.9). Catalysed by UTP--glucose-1-phosphate uridylyltransferase: galU (LVJ88_04580).

[Further reactions]
- UDP-glucose => UDP-glucuronate. UDP-glucose + H2O + 2 NAD+ <=> UDP-glucuronate + 2 NADH + 2 H+ (R00286, EC 1.1.1.22). Catalysed by UDPglucose 6-dehydrogenase: LVJ88_01625.
- D-Mannose 6-phosphate <=> D-Mannose 1-phosphate (R01818, EC 5.4.2.8). Catalysed by phosphomannomutase / phosphoglucomutase: LVJ88_06660.
- UDP-glucose <=> UDP-alpha-D-galactose (R00291, EC 5.1.3.2). Catalysed by UDP-glucose 4-epimerase: galE (LVJ88_01615), galE (LVJ88_08360).
- N-Acetyl-D-glucosamine => N-Acetyl-alpha-D-glucosamine 1-phosphate. N-Acetyl-D-glucosamine + ATP <=> N-Acetyl-alpha-D-glucosamine 1-phosphate + ADP (R08968, EC 2.7.1.162, 2.7.1.-). Catalysed by N-acetylmuramate 1-kinase: LVJ88_07820.
- Chitobiose => N-Acetyl-D-glucosamine. Chitobiose + H2O <=> 2 N-Acetyl-D-glucosamine (R00022, EC 3.2.1.52). Catalysed by beta-N-acetylhexosaminidase: nagZ (LVJ88_03190); hexosaminidase: LVJ88_10130.
- alpha-D-Glucose 6-phosphate <=> beta-D-Fructose 6-phosphate (R02740, EC 5.3.1.9). Catalysed by glucose-6-phosphate isomerase: pgi (LVJ88_01250), pgi (LVJ88_05080).
- alpha-D-Glucose 6-phosphate <=> D-Fructose 6-phosphate (R13199, EC 5.3.1.9). Catalysed by glucose-6-phosphate isomerase: pgi.
- D-Glucose 1-phosphate <=> ADP-glucose. ATP + D-Glucose 1-phosphate <=> Diphosphate + ADP-glucose (R00948, EC 2.7.7.27). Catalysed by glucose-1-phosphate adenylyltransferase: glgC (LVJ88_06725).
- D-Mannose => D-Mannose 6-phosphate. Protein N(pi)-phospho-L-histidine + D-Mannose <=> Protein histidine + D-Mannose 6-phosphate (R02630, EC 2.7.1.191). Catalysed by mannose PTS system EIIA component: LVJ88_10925.

[Other genes on the map]
- LVJ88_11200: nucleotide sugar dehydrogenase [K13015; EC 1.1.1.136]
- LVJ88_11205: Gfo/Idh/MocA family oxidoreductase [K13020; EC 1.1.1.335]
- LVJ88_11220: DegT/DnrJ/EryC1/StrS family aminotransferase [K13017; EC 2.6.1.98]
- LVJ88_11215: acetyltransferase [K13018; EC 2.3.1.201]
- LVJ88_05355: 2Fe-2S iron-sulfur cluster-binding protein [K00523; EC 1.17.1.1]

The pathway described above: Amino sugar and nucleotide sugar metabolism - Neisseria dumasiana
KEGG pathway ndu00520
Class: Metabolism > Glycan biosynthesis and metabolism

[Modules complete in this genome]
- UDP-Glc biosynthesis, Glc => UDP-Glc (M00549)
- UDP-GlcNAc biosynthesis, prokaryotes, Fru-6P => UDP-GlcNAc (M00909)
- UDP-MurNAc biosynthesis, Fru-6P => UDP-MurNAc (M00995)
- UDP-MurNAc biosynthesis, anhMurNAc => UDP-MurNAc (M00996)
